# Cysteine and methionine metabolism - Methanomicrobium antiquum
KEGG pathway manq00270
Organism: Methanomicrobium antiquum (Prokaryotes > Archaea > Methanobacteriota > Methanomicrobium)
Genes are placed on KEGG's reference pathway by orthology. The organism may not use every step.
Class: Metabolism > Amino acid metabolism

Cysteine and methionine are sulfur-containing amino acids. Cysteine is synthesized from serine through different pathways in different organism groups. In bacteria and plants, cysteine is converted from serine (via acetylserine) by transfer of hydrogen sulfide. In animals, methionine-derived homocysteine is used as sulfur source and its condensation product with serine (cystathionine) is converted to cysteine. Cysteine is metabolized to pyruvate in multiple routes. Methionine is an essential amino acid, which animals cannot synthesize. In bacteria and plants, methionine is synthesized from aspartate. S-Adenosylmethionine (SAM), synthesized from methionine and ATP, is a methyl group donor in many important transfer reactions including DNA methylation for regulation of gene expression. SAM may also be used to regenerate methionine in the methionine salvage pathway.

Cysteine biosynthesis, serine => cysteine (module M00021, complete in this genome)
Step 1: L-Serine <=> O-Acetyl-L-serine. L-Serine + Acetyl-CoA <=> O-Acetyl-L-serine + CoA (R00586, EC 2.3.1.30). Catalysed by serine O-acetyltransferase: cysE (L1994_02175).
Step 2: O-Acetyl-L-serine + Hydrogen sulfide => L-Cysteine. O-Acetyl-L-serine + Hydrogen sulfide <=> L-Cysteine + Acetate (R00897, EC 2.5.1.47). Catalysed by cysteine synthase: cysK (L1994_02180).

Methionine biosynthesis, aspartate => homoserine => methionine (module M00017, partly present)
Step 1: L-Aspartate => 4-Phospho-L-aspartate. ATP + L-Aspartate <=> ADP + 4-Phospho-L-aspartate (R00480, EC 2.7.2.4). Catalysed by aspartate kinase: L1994_00370.
Step 2: 4-Phospho-L-aspartate => L-Aspartate 4-semialdehyde. L-Aspartate 4-semialdehyde + Orthophosphate + NADP+ <=> 4-Phospho-L-aspartate + NADPH + H+ (R02291, EC 1.2.1.11). Catalysed by aspartate-semialdehyde dehydrogenase: asd (L1994_05405).
Step 3: L-Aspartate 4-semialdehyde <=> L-Homoserine. L-Homoserine + NAD+ <=> L-Aspartate 4-semialdehyde + NADH + H+ (R01773, EC 1.1.1.3). Catalysed by homoserine dehydrogenase: L1994_06340. Alternatively: L-Homoserine + NADP+ <=> L-Aspartate 4-semialdehyde + NADPH + H+ (R01775, EC 1.1.1.3). Catalysed by homoserine dehydrogenase: L1994_06340.
Step 4: L-Homoserine <=> O-Succinyl-L-homoserine. Succinyl-CoA + L-Homoserine <=> CoA + O-Succinyl-L-homoserine (R01777, EC 2.3.1.46). Catalysed by homoserine O-acetyltransferase/O-succinyltransferase: L1994_02095.
Step 5: O-Succinyl-L-homoserine => L-Cystathionine. Reaction R03260. No gene is listed for this step.
Step 6: From the product of step 3: L-Homoserine => O-Phospho-L-homoserine. Reaction R01771. No gene is listed for this step.
Step 7: O-Phospho-L-homoserine => L-Cystathionine. Reaction R13363. No gene is listed for this step.
Step 8: L-Cystathionine => L-Homocysteine. Reaction R01286. No gene is listed for this step.
Step 9: L-Homocysteine => L-Methionine. 5-Methyltetrahydropteroyltri-L-glutamate + L-Homocysteine <=> Tetrahydropteroyltri-L-glutamate + L-Methionine (R04405, EC 2.1.1.14). Catalysed by 5-methyltetrahydropteroyltriglutamate--homocysteine methyltransferase: L1994_06830.

Methionine degradation (module M00035, partly present)
Step 1: L-Methionine => S-Adenosyl-L-methionine. Orthophosphate + Diphosphate + S-Adenosyl-L-methionine <=> ATP + L-Methionine + H2O (R00177, EC 2.5.1.6). Catalysed by S-adenosylmethionine synthetase: L1994_02540.
Step 2: S-Adenosyl-L-methionine => S-Adenosyl-L-homocysteine. Reaction R04858. No gene is listed for this step.
Step 3: S-Adenosyl-L-homocysteine => L-Homocysteine. S-Adenosyl-L-homocysteine + H2O <=> Adenosine + L-Homocysteine (R00192, EC 3.13.2.1). Catalysed by adenosylhomocysteinase: L1994_00045.
Step 4: L-Serine + L-Homocysteine => L-Cystathionine. Reaction R01290. No gene is listed for this step.

Further reactions
S-Methyl-5-thio-D-ribose 1-phosphate <=> S-Methyl-5-thio-D-ribulose 1-phosphate (R04420, EC 5.3.1.23). Catalysed by methylthioribose-1-phosphate isomerase: mtnA (L1994_03530).
Methanethiol => L-Methionine. O-Acetyl-L-homoserine + Methanethiol <=> L-Methionine + Acetate (R00651, EC 2.5.1.49). Catalysed by O-acetylhomoserine (thiol)-lyase: L1994_02100.
5'-Methylthioadenosine => 5'-S-Methyl-5'-thioinosine. 5'-Methylthioadenosine + H2O <=> 5'-S-Methyl-5'-thioinosine + Ammonia (R09660, EC 3.5.4.31). Catalysed by 5-methylthioadenosine/S-adenosylhomocysteine deaminase: L1994_03265.
5'-S-Methyl-5'-thioinosine => S-Methyl-5-thio-D-ribose 1-phosphate. 5'-S-Methyl-5'-thioinosine + Orthophosphate <=> Hypoxanthine + S-Methyl-5-thio-D-ribose 1-phosphate (R09668, EC 2.4.2.44). Catalysed by 5'-methylthioinosine phosphorylase: L1994_03270.
L-Aspartate 4-semialdehyde => L-Homocysteine. Hydrogen sulfide + L-Aspartate 4-semialdehyde + 2 Reduced ferredoxin + 2 H+ <=> L-Homocysteine + H2O + 2 Oxidized ferredoxin (R12505, EC 2.8.1.16). Catalysed by L-aspartate semialdehyde sulfurtransferase: L1994_05340; L-aspartate semialdehyde sulfurtransferase ferredoxin: L1994_05335.
S-Inosyl-L-homocysteine => S-Adenosyl-L-homocysteine. S-Adenosyl-L-homocysteine + H2O <=> S-Inosyl-L-homocysteine + Ammonia (R00193, EC 3.5.4.28). Catalysed by 5-methylthioadenosine/S-adenosylhomocysteine deaminase: L1994_03265.
L-Homoserine => O-Acetyl-L-homoserine. Acetyl-CoA + L-Homoserine <=> CoA + O-Acetyl-L-homoserine (R01776, EC 2.3.1.31). Catalysed by homoserine O-acetyltransferase/O-succinyltransferase: L1994_02095.
O-Acetyl-L-homoserine => L-Homocysteine. O-Acetyl-L-homoserine + Hydrogen sulfide <=> L-Homocysteine + Acetate (R01287, EC 2.5.1.49). Catalysed by O-acetylhomoserine (thiol)-lyase: L1994_02100.
O-Acetyl-L-homoserine => L-Homocysteine. O-Acetyl-L-homoserine + Thiosulfate + Thioredoxin + H+ <=> L-Homocysteine + Sulfite + Thioredoxin disulfide + Acetate (R02026). Catalysed by O-acetylhomoserine (thiol)-lyase: L1994_02100.
2-Oxobutanoate <=> (S)-2-Aminobutanoate. (S)-2-Aminobutanoate + 2-Oxoglutarate <=> 2-Oxobutanoate + L-Glutamate (R10991, EC 2.6.1.42). Catalysed by branched-chain amino acid aminotransferase: ilvE (L1994_05900).
3-Sulfino-L-alanine => 3-Sulfinylpyruvate. 3-Sulfino-L-alanine + 2-Oxoglutarate <=> 3-Sulfinylpyruvate + L-Glutamate (R02619, EC 2.6.1.1). Catalysed by aspartate aminotransferase: L1994_04220, L1994_09355.
L-Cysteine <=> Mercaptopyruvate. L-Cysteine + 2-Oxoglutarate <=> Mercaptopyruvate + Glutamate (R00896, EC 2.6.1.1). Catalysed by aspartate aminotransferase: L1994_04220, L1994_09355.
L-Cysteate <=> 3-Sulfopyruvate. L-Cysteate + 2-Oxoglutarate <=> 3-Sulfopyruvate + L-Glutamate (R02433, EC 2.6.1.1). Catalysed by aspartate aminotransferase: L1994_04220, L1994_09355.
3-Phosphonooxypyruvate <=> 3-Phospho-D-glycerate. 3-Phospho-D-glycerate + NAD+ <=> 3-Phosphonooxypyruvate + NADH + H+ (R01513, EC 1.1.1.95). Catalysed by D-3-phosphoglycerate dehydrogenase / 2-oxoglutarate reductase: serA (L1994_09180).
O-Phospho-L-serine => L-Cysteine. O-Phospho-L-serine + Hydrogen sulfide <=> L-Cysteine + Orthophosphate (R07274, EC 2.5.1.47). Catalysed by cysteine synthase: cysK.
(2R)-3-Sulfolactate <=> 3-Sulfopyruvate. (2R)-3-Sulfolactate + NAD+ <=> 3-Sulfopyruvate + NADH + H+ (R07136, EC 1.1.1.37). Catalysed by malate dehydrogenase: L1994_06665, L1994_10190.

Compounds on the reference map, across all species
S-Adenosyl-L-methionine; S-Adenosyl-L-homocysteine; Pyruvate; L-Alanine; L-Aspartate; Glutathione; Sulfate; L-Serine; L-Methionine; Sulfite; L-Cysteine; 2-Oxobutanoate; L-Homocysteine; 5'-Methylthioadenosine; 3-Phospho-D-glycerate; L-Homoserine; Hydrogen sulfide; Methanethiol; L-Aspartate 4-semialdehyde; L-Cystine; L-Cysteate; 3-Sulfino-L-alanine; D-Cysteine; Mercaptopyruvate; O-Acetyl-L-serine; O-Phospho-L-serine; O-Acetyl-L-homoserine; O-Phospho-L-homoserine; O-Succinyl-L-homoserine; S-Adenosylmethioninamine; 4-Methylthio-2-oxobutanoic acid; 1-Aminocyclopropane-1-carboxylate; L-Homocystine; Thiocysteine; Dehydroalanine; L-Cystathionine; (S)-2-Aminobutanoate; L-Methionine S-oxide; 4-Phospho-L-aspartate; 5-Methylthio-D-ribose; N-Formylmethionine; 3-Phosphonooxypyruvate; S-Inosyl-L-homocysteine; S-Ribosyl-L-homocysteine; S-Methyl-5-thio-D-ribose 1-phosphate; S-Methyl-5-thio-D-ribulose 1-phosphate; Nicotianamine; Aminoacyl-L-methionine; S-Glutathionyl-L-cysteine; 3-Sulfinylpyruvate; 3-Sulfopyruvate; 3-Mercaptolactate; S-Sulfo-L-cysteine; Ethylene; 3-(Methylthio)propanoate; Sulfur dioxide; 1-Deoxy-D-xylulose 5-phosphate; HSO3-; (S)-3-Sulfolactate; (2R)-3-Sulfolactate; 1,2-Dihydroxy-5-(methylthio)pent-1-en-3-one; 2,3-Diketo-5-methylthiopentyl-1-phosphate; 2-Hydroxy-3-keto-5-methylthiopentenyl-1-phosphate; N-Acyl-L-homoserine lactone; 5'-S-Methyl-5'-thioinosine; gamma-L-Glutamyl-L-2-aminobutyrate; Ophthalmate; S-Methyl-1-thio-D-xylulose 5-phosphate

Modules complete in this genome
Cysteine biosynthesis, serine => cysteine (M00021)

Related pathways
Glycolysis / Gluconeogenesis; Alanine, aspartate and glutamate metabolism; Glycine, serine and threonine metabolism; Valine, leucine and isoleucine biosynthesis; Pyruvate metabolism; Propanoate metabolism; Pantothenate and CoA biosynthesis; Terpenoid backbone biosynthesis; Sulfur metabolism
